Organism: Homo sapiens
Evidence: text mining, prediction, high-throughput screens or automatic expansion of pathway diagrams; not curated as such by hand

Text-mined or predicted regulation:
- Transcription factors without a cited paper, each regulates transcription of [this gene product]: FOXA1 [PAZAR, DoRothEA confidence D]

Target: NUTM2G
Identifier: Q5VZR2
Protein name: NUT family member 2G